Organism: Arabidopsis thaliana
Source: MapMan bin assignment (MapMan store resource 532)

Genes assigned to this bin (1):
- ycf4 (photosystem I assembly protein Ycf4)

MapMan bin: Photosynthesis > photophosphorylation > photosystem I > assembly and maintenance > assembly factor (YCF4)
Identifier: 1.1.4.3.4
Parent bin: Photosynthesis > photophosphorylation > photosystem I > assembly and maintenance
